Pantothenate/CoA biosynthesis in Chelatococcus CO-6

Genome GCF_001271345.1 (Alphaproteobacteria); 6 of 13 orthologous groups present.

- PanB, Ketopantoate hydroxymethyltransferase (COG0413; EC 2.1.2.11): AL346_RS16365 (WP_019400472.1, 290 aa)
- PanC, Pantothenate synthetase (pantoate--beta-alanine ligase, AMP-forming) (COG0414; EC 6.3.2.1): AL346_RS20010 (WP_019403515.1, 280 aa)
- CoaA, Pantothenate kinase (COG1072; EC 2.7.1.33): AL346_RS07700 (WP_019402643.1, 324 aa)
- CoaBC, Phosphopantothenoylcysteine synthetase (COG0452; EC 4.1.1.36;EC 6.3.2.5): AL346_RS07370 (WP_019402128.1, 402 aa)
- CoaD, Phosphopantetheine adenylyltransferase (COG0669; EC 2.7.7.3): AL346_RS17305 (WP_019402695.1, 167 aa)
- CoaE, Dephospho-CoA kinase (COG0237; EC 2.7.1.24): AL346_RS07660 (WP_019402635.1, 207 aa)
Not found in this genome: PanE (COG1893), PanD (COG0853), GadA (COG0076), aPPS (COG1701), PanK (COG5146), PoK (COG1829), CAB4 (COG1019)
